One subsystem of 49283.16 (emmamglass/ProbioticsAndWomensHealth), a genome-scale metabolic model of Paenibacillus thiaminolyticus: 8 reactions and 8 genes.
The model file names no subsystems; reactions are grouped by the subsystem or pathway that their identifiers have in BiGG, VMH, KEGG or MetaCyc, so a group may be only a fragment of its pathway.
The model names genes by KEGG entries, such as stre:GZL_05947. These are probably homologs, not this organism's own genes.

1. PYRIDOXINE-4-DEHYDROGENASE-RXN, EC 1.1.1.65
   Pyridoxol + NADP ⇌ Pyridoxal + NADPH + H+  (cytosol)
   Genes: stre:GZL_05947 or rru:Rru_A1059 or rub:GBA63_15735

2. Rxnbwi-11.D, EC 2.7.1.35
   ATP + Pyridoxal ⇌ Pyridoxal phosphate + ADP + H+  (cytosol)
   Genes: bmh:BMWSH_0064

3. O-Phospho-4-hydroxy-L-threonine phospho-lyase (adding water), EC 4.2.3.1
   4-(Phosphonooxy)-threonine + H2O → 4-Hydroxy-L-threonine + Phosphate  (cytosol)
   Genes: tsl:A3L11_05310 or pow:IJ21_16060

4. 2.7.1.35 (Plastidal), EC 2.7.1.-
   ATP + Pyridoxol ⇌ Pyridoxine phosphate + ADP + H+  (cytosol)
   Genes: bmh:BMWSH_0064

5. 2.7.1.35 (Plastidal)
   PM + ATP ⇌ Pyridoxamine phosphate + ADP + H+  (cytosol)
   Genes: bmh:BMWSH_0064

6. O-Phospho-4-hydroxy-L-threonine:2-oxoglutarate aminotransferase, EC 2.6.1.52
   4-(Phosphonooxy)-threonine + 2-Oxoglutarate ⇌ 2-Oxo-3-hydroxy-4-phosphobutanoate + L-Glutamate  (cytosol)
   Genes: plut:EI981_20855

7. NAD-dependent threonine 4-phosphate dehydrogenase, EC 1.1.1.262
   NAD + 4-(Phosphonooxy)-threonine ⇌ 2-Amino-3-oxo-4-phosphonooxybutyrate + NADH + H+  (cytosol)
   Genes: rhj:HZY79_12550

8. rxn05116
   H+ + 2-Amino-3-oxo-4-phosphonooxybutyrate → 3-Amino-2-oxopropyl phosphate + CO2  (cytosol)
   Genes: rhj:HZY79_12550

Genes: stre:GZL_05947, rru:Rru_A1059, rub:GBA63_15735, tsl:A3L11_05310, pow:IJ21_16060, bmh:BMWSH_0064, plut:EI981_20855, rhj:HZY79_12550

Subsystem: Vitamin B6 metabolism